L-alanine degradation via transaminase pathway in Onchocerca volvulus

Class: Amino-acid degradation. Proteins placed by automatic annotation (unreviewed entries).

Sub-pathway: pyruvate from L-alanine
Step 1 of 1: alanine transaminase (EC 2.6.1.2). Genes: WBGene00238263 (A0A2K6VPU4)
  L-alanine + 2-oxoglutarate = pyruvate + L-glutamate [RHEA:19453]
